One subsystem of Gut microbiome atlas model msp_1008, a genome-scale metabolic model of unclassified ML615J-28 Tenericutes (metagenomic species pangenome msp_1008): 6 reactions.
The model file names no subsystems; reactions are grouped by the subsystem or pathway that their identifiers have in BiGG, VMH, KEGG or MetaCyc, so a group may be only a fragment of its pathway.

- NAD + L-Malate <-> NADH + Oxaloacetate + H+ in the cytosol. (S)-malate:NAD+ oxidoreductase (EC 1.1.1.37), no gene assigned.
- ATP + Pyruvate + H2CO3 <-> ADP + Phosphate + Oxaloacetate + H+ in the cytosol. Pyruvate:carbon-dioxide ligase (ADP-forming) (EC 6.4.1.1), no gene assigned.
- Citrate <-> H2O + cis-Aconitate in the cytosol. citrate hydro-lyase (EC 4.2.1.3, 4.2.1.4), no gene assigned.
- Isocitrate <-> H2O + cis-Aconitate in the cytosol. isocitrate hydro-lyase (EC 4.2.1.3), no gene assigned.
- Succinate + Q <-> Fumarate + QH2 in the cytosol. Succinate:ubiquinone oxidoreductase (EC 1.3.5.1), no gene assigned.
- CoA + 2-Oxoglutarate + 2 Oxidizedferredoxin -> CO2 + 2 H+ + Succinyl-CoA + 2 Reducedferredoxin in the cytosol. 2-oxoglutarate:ferredoxin oxidoreductase (decarboxylating) (EC 1.2.7.3), no gene assigned.

Subsystem: Citrate cycle (TCA cycle)